Pathway: Ubiquinone and other terpenoid-quinone biosynthesis - Kutzneria sp. CA-103260
KEGG pathway kut00130
Organism: Kutzneria sp. CA-103260 (Prokaryotes > Bacteria > Actinomycetota > Kutzneria)
Projected from a reference pathway through KEGG orthologs, so not all of it need apply to this organism.
Class: Metabolism > Metabolism of cofactors and vitamins

Ubiquinone (UQ), also called coenzyme Q, and plastoquinone (PQ) are electron carriers in oxidative phosphorylation and photosynthesis, respectively. The quinoid nucleus of ubiquinone is derived from the shikimate pathway; 4-hydroxybenzoate is directly formed from chorismate in bacteria, while it can be formed from either chorismate or tyrosine in yeast. The following biosynthesis of terpenoid moiety involves reactions of prenylation, decarboxylation, and three hydroxylations alternating with three methylations. The order of these reactions are somewhat different between bacteria and yeast. Phylloquinone (vitamin K1), menaquinone (vitamin K2), and tocopherol (vitamin E) are fat-soluble vitamins. Phylloquinone is a compound present in all photosynthetic plants serving as a cofactor for photosystem I-mediated electron transport. Menaquinone is an obligatory component of the electron-transfer pathway in bacteria.

## Menaquinone biosynthesis, chorismate (+ polyprenyl-PP) => menaquinol (module M00116, partly present)
1) Chorismate <=> Isochorismate (R01717, EC 5.4.4.2). Catalysed by menaquinone-specific isochorismate synthase: menF (JJ691_83090).
2) Isochorismate => 2-Succinyl-5-enolpyruvyl-6-hydroxy-3-cyclohexene-1-carboxylate. Isochorismate + 2-Oxoglutarate <=> 2-Succinyl-5-enolpyruvyl-6-hydroxy-3-cyclohexene-1-carboxylate + CO2 (R08165, EC 2.2.1.9). Catalysed by 2-succinyl-5-enolpyruvyl-6-hydroxy-3-cyclohexene-1-carboxylate synthase: menD (JJ691_83060).
3) 2-Succinyl-5-enolpyruvyl-6-hydroxy-3-cyclohexene-1-carboxylate => (1R,6R)-6-Hydroxy-2-succinylcyclohexa-2,4-diene-1-carboxylate. Reaction R08166. No gene is listed for this step.
4) (1R,6R)-6-Hydroxy-2-succinylcyclohexa-2,4-diene-1-carboxylate => 2-Succinylbenzoate. 2-Succinylbenzoate + H2O <=> (1R,6R)-6-Hydroxy-2-succinylcyclohexa-2,4-diene-1-carboxylate (R04031, EC 4.2.1.113). Catalysed by o-succinylbenzoate synthase: menC_1 (JJ691_16930), menC_2 (JJ691_28260), menC_3 (JJ691_61030).
5) 2-Succinylbenzoate => 2-Succinylbenzoyl-CoA. ATP + 2-Succinylbenzoate + CoA <=> AMP + Diphosphate + 2-Succinylbenzoyl-CoA (R04030, EC 6.2.1.26). Catalysed by o-succinylbenzoate---CoA ligase: menE_2 (JJ691_83040).
6) 2-Succinylbenzoyl-CoA <=> 1,4-Dihydroxy-2-naphthoyl-CoA. 2-Succinylbenzoyl-CoA <=> 1,4-Dihydroxy-2-naphthoyl-CoA + H2O (R07263, EC 4.1.3.36). Catalysed by naphthoate synthase: menB (JJ691_83050).
7) 1,4-Dihydroxy-2-naphthoyl-CoA => 1,4-Dihydroxy-2-naphthoate. Reaction R07262. No gene is listed for this step.
8) 1,4-Dihydroxy-2-naphthoate + all-trans-Polyprenyl diphosphate => Demethylmenaquinol. all-trans-Polyprenyl diphosphate + 1,4-Dihydroxy-2-naphthoate <=> Demethylmenaquinol + Diphosphate + CO2 (R10757, EC 2.5.1.74). Catalysed by 1,4-dihydroxy-2-naphthoate polyprenyltransferase: menA_2 (JJ691_83020).
9) Demethylmenaquinol => Menaquinol. Demethylmenaquinol + S-Adenosyl-L-methionine <=> Menaquinol + S-Adenosyl-L-homocysteine (R09736, EC 2.1.1.163). Catalysed by demethylmenaquinone methyltransferase / 2-methoxy-6-polyprenyl-1,4-benzoquinol methylase: ubiE (JJ691_83140).

## Further reactions
  4-Hydroxybenzoate + all-trans-Polyprenyl diphosphate => 4-Hydroxy-3-polyprenylbenzoate. all-trans-Polyprenyl diphosphate + 4-Hydroxybenzoate <=> 4-Hydroxy-3-polyprenylbenzoate + Diphosphate (R05000, EC 2.5.1.39). Catalysed by 4-hydroxybenzoate polyprenyltransferase: ubiA (JJ691_41430).
  2-Methoxy-6-all-trans-polyprenyl-1,4-benzoquinol => 5-Methoxy-2-methyl-3-(all-trans-polyprenyl)benzene-1,4-diol. S-Adenosyl-L-methionine + 2-Methoxy-6-all-trans-polyprenyl-1,4-benzoquinol <=> S-Adenosyl-L-homocysteine + 5-Methoxy-2-methyl-3-(all-trans-polyprenyl)benzene-1,4-diol (R09737, EC 2.1.1.201). Catalysed by demethylmenaquinone methyltransferase / 2-methoxy-6-polyprenyl-1,4-benzoquinol methylase: ubiE.
  6-Amino-6-deoxyfutalosine => Futalosine. 6-Amino-6-deoxyfutalosine + H2O <=> Futalosine + Ammonia (R10695, EC 3.5.4.40). Catalysed by aminodeoxyfutalosine deaminase: add_1 (JJ691_41990), add_4 (JJ691_96670).
  Phylloquinone => Phylloquinol. Phylloquinone + NADH + H+ <=> Phylloquinol + NAD+ (R03816, EC 1.6.5.2). Catalysed by NAD(P)H dehydrogenase (quinone): JJ691_51020; NAD(P)H dehydrogenase (quinone): JJ691_09130, JJ691_48730.
  Menaquinone => Menaquinol. Menaquinone + H+ + NADH <=> Menaquinol + NAD+ (R02964, EC 1.6.5.2). Catalysed by NAD(P)H dehydrogenase (quinone): JJ691_51020; NAD(P)H dehydrogenase (quinone): JJ691_09130, JJ691_48730.
  3-(4-Hydroxyphenyl)pyruvate => Homogentisate. 3-(4-Hydroxyphenyl)pyruvate + Oxygen <=> Homogentisate + CO2 (R02521, EC 1.13.11.27). Catalysed by 4-hydroxyphenylpyruvate dioxygenase: JJ691_69250.
  2-Polyprenyl-6-methoxy-1,4-benzoquinone + S-Adenosyl-L-methionine <=> 2-Polyprenyl-3-methyl-6-methoxy-1,4-benzoquinone + S-Adenosyl-L-homocysteine (R08774). Catalysed by demethylmenaquinone methyltransferase / 2-methoxy-6-polyprenyl-1,4-benzoquinol methylase: ubiE.

## Compounds on the reference map, across all species
L-Tyrosine; 4-Hydroxybenzoate; p-Coumaroyl-CoA; Chorismate; Geranyl diphosphate; Geranylgeranyl diphosphate; Ubiquinol; trans-Cinnamate; Homogentisate; 4-Coumarate; Menaquinone; Isochorismate; 3-(4-Hydroxyphenyl)pyruvate; Phylloquinone; alpha-Tocopherol; gamma-Tocopherol; 2-Succinylbenzoate; 4-Hydroxybenzoyl-CoA; 2-Succinylbenzoyl-CoA; Phylloquinol; 1,4-Dihydroxy-2-naphthoate; (R)-3-(4-Hydroxyphenyl)lactate; 4-(beta-D-Glucosyloxy)benzoate; all-trans-Nonaprenyl diphosphate; Phytyl diphosphate; 2-Polyprenylphenol; (1R,6R)-6-Hydroxy-2-succinylcyclohexa-2,4-diene-1-carboxylate; Menaquinol; all-trans-Polyprenyl diphosphate; 4-Hydroxy-3-polyprenylbenzoate; Vitamin K1 epoxide; Spirodilactone; Geranylhydroquinone; 2-Phytyl-1,4-naphthoquinone; delta-Tocopherol; beta-Tocopherol; alpha-Tocotrienol; beta-Tocotrienol; gamma-Tocotrienol; delta-Tocotrienol; 1,4-Dihydroxy-2-naphthoyl-CoA; 2-Methyl-6-phytylquinol; 2,3-Dimethyl-5-phytylquinol; 2-Succinyl-5-enolpyruvyl-6-hydroxy-3-cyclohexene-1-carboxylate; Plastoquinol-9; Futalosine; Dehypoxanthine futalosine; Cyclic dehypoxanthine futalosine; 1,4-Dihydroxy-6-naphthoate; Shikonin; 2-Polyprenyl-6-hydroxyphenol; 2-Polyprenyl-6-methoxyphenol; 3,4-Dihydroxy-5-polyprenylbenzoate; 3-Methoxy-4-hydroxy-5-polyprenylbenzoate; 2-Methyl-6-solanyl-1,4-benzoquinol; Geranyl-hydroxybenzoate; 3''-Hydroxy-geranylhydroquinone; Deoxyshikonin; Dihydroechinofuran; Dihydroshikonofuran; Demethylmenaquinol; 2-Methoxy-6-all-trans-polyprenyl-1,4-benzoquinol; 5-Methoxy-2-methyl-3-(all-trans-polyprenyl)benzene-1,4-diol; 2,3-Epoxymenaquinone; 6-Geranylgeranyl-2-methylbenzene-1,4-diol; 6-Geranylgeranyl-2,3-dimethylbenzene-1,4-diol; 3-[(1-Carboxyvinyl)oxy]benzoate; 6-Amino-6-deoxyfutalosine; Demethylphylloquinol; 3-Demethylubiquinol; 2-Carboxy-1,4-naphthoquinone

## Related pathways
  Oxidative phosphorylation; Phenylalanine, tyrosine and tryptophan biosynthesis; Terpenoid backbone biosynthesis
